Pathway: Mycolic acid biosynthesis - Pseudomonas azerbaijanorientalis
KEGG pathway paze00074
Organism: Pseudomonas azerbaijanorientalis (Prokaryotes > Bacteria > other Gammaproteobacteria > Pseudomonas)
Projected from a reference pathway through KEGG orthologs, so not all of it need apply to this organism.
Class: Metabolism > Lipid metabolism

Mycolic acids are alpha-alkyl, beta-hydroxy long-chain fatty acids, which are essential components of the cell walls of mycobacteria and related bacteria such as Nocardia and Rhodococcus. The structures of mycolic acids are composed of a meromycolic chain and an alpha-branch. Functional groups and carbon chain lengths vary depending on the genus, species and strain levels of bacteria. Corynebacteria also synthesize mycolic acids, called corynomycolic acids, which are shorter and less modified than mycobacterial mycolic acids. In mycobacteria, the biosynthetic pathway starts with de novo synthesis and elongation of fatty acids by FAS I and FAS II, respectively. FAS II products undergo further elongation, desaturation and modification to produce meromycolic acids, while carboxylation of very-long-chain acyl-CoA further elongated by FAS I yields carboxyacyl-CoA (alpha-branch). Mycolic beta-ketoester formed by condensation of the activated meromycolic chain and the carboxylated acyl chain, upon reduction, leads to the mature mycolate, TMM (trehalose monomycolate). Mycolyltransferase (Ag85) then catalyzes the transfer of a mycolate from TMM to the cell wall arabinogalactan and to other TMMs to form mAGP and TDM (trehalose dimycolate), respectively.

Reactions
- Malonyl-CoA + Acyl-carrier protein => Malonyl-[acyl-carrier protein]. Malonyl-CoA + Acyl-carrier protein <=> CoA + Malonyl-[acyl-carrier protein] (R01626, EC 2.3.1.39). Catalysed by [acyl-carrier-protein] S-malonyltransferase: fabD (KSS91_21730).
- Apo-[acyl-carrier protein] => Acyl-carrier protein. CoA + Apo-[acyl-carrier protein] <=> Adenosine 3',5'-bisphosphate + Acyl-carrier protein (R01625, EC 2.7.8.7). Catalysed by enterobactin synthetase component D / holo-[acyl-carrier protein] synthase: KSS91_22230.

Other genes on the map
- KSS91_02725: acyl carrier protein [K02078]
- KSS91_02730: acyl carrier protein [K02078]
- acpP (KSS91_21720): acyl carrier protein [K02078]
